AGORA2 Flavobacterium cheniae DSM 22462: Vitamin B2 metabolism
Organism: Flavobacterium cheniae DSM 22462
12 reactions and 9 genes.

- D-ribulose 5-phosphate(2-) => 3,4-dihydroxy-2-butanone 4-phosphate + Formate + proton in the cytosol. 3,4-Dihydroxy-2-butanone-4-phosphate synthase (EC 4.1.99.12), encoded by Flavobacterium_cheniae_DSM_22462__.RAST.CDS.687 and Flavobacterium_cheniae_DSM_22462__.RAST.CDS.687. MetaNetX MNXR26412.
- 4-(1-D-Ribitylamino)-5-aminouracil + 3,4-dihydroxy-2-butanone 4-phosphate => 6,7-Dimethyl-8-(1-D-ribityl)lumazine + 2 Water + hydrogenphosphate in the cytosol. riboflavin synthase (EC 2.5.1.9), encoded by Flavobacterium_cheniae_DSM_22462__.RAST.CDS.2328. MetaNetX MNXR82301.
- 2 6,7-Dimethyl-8-(1-D-ribityl)lumazine => 4-(1-D-Ribitylamino)-5-aminouracil + Riboflavin in the cytosol. riboflavin synthase (EC 2.5.1.9), encoded by Flavobacterium_cheniae_DSM_22462__.RAST.CDS.1714. MetaNetX MNXR84099.
- ATP + Riboflavin => ADP + FMN + proton in the cytosol. Riboflavin Kinase (EC 2.7.1.26), encoded by Flavobacterium_cheniae_DSM_22462__.RAST.CDS.1702 and Flavobacterium_cheniae_DSM_22462__.RAST.CDS.1702. KEGG R00549; MetaNetX MNXR103429.
- ATP + FMN + proton => Flavin adenine dinucleotide oxidized + Diphosphate in the cytosol. FMN Adenylyltransferase (EC 2.7.7.2), encoded by Flavobacterium_cheniae_DSM_22462__.RAST.CDS.1702 and Flavobacterium_cheniae_DSM_22462__.RAST.CDS.1702. Rhea 17240; KEGG R00161; MetaNetX MNXR95501.
- 4 Fe2+ + 4 proton + O2 => 4 Fe3+ + 2 Water in the cytosol. Ferroxidase (EC 1.16.3.1), encoded by Flavobacterium_cheniae_DSM_22462__.RAST.CDS.740. MetaNetX MNXR2250.
- GTP + 3 Water => 2,5-Diamino-6-hydroxy-4-(5-phosphoribosylamino)-pyrimidine + Formate + 2 proton + Diphosphate in the cytosol. GTP cyclohydrolase II (EC 3.5.4.25), encoded by Flavobacterium_cheniae_DSM_22462__.RAST.CDS.687. MetaNetX MNXR2835.
- 2,5-Diamino-6-hydroxy-4-(5-phosphoribosylamino)-pyrimidine + Water + proton => 5-Amino-6-(5-phosphoribosylamino)uracil + Ammonium in the cytosol. diaminohydroxyphosphoribosylaminopyrimidine deaminase (EC 3.5.4.26), encoded by Flavobacterium_cheniae_DSM_22462__.RAST.CDS.2286 and Flavobacterium_cheniae_DSM_22462__.RAST.CDS.2286. MetaNetX MNXR82287.
- 5-Amino-6-(5-phosphoribosylamino)uracil + proton + Nicotinamide adenine dinucleotide phosphate - reduced => 5-Amino-6-(5-phosphoribitylamino)uracil + Nicotinamide adenine dinucleotide phosphate in the cytosol. 5-amino-6-(5-phosphoribosylamino)uracil reductase (EC 1.1.1.193), encoded by Flavobacterium_cheniae_DSM_22462__.RAST.CDS.2286. MetaNetX MNXR745.
- 5-Amino-6-(5-phosphoribitylamino)uracil + Water => 4-(1-D-Ribitylamino)-5-aminouracil + hydrogenphosphate in the cytosol. pyrimidine phosphatase (EC 3.1.3.-), no gene assigned. MetaNetX MNXR4352.
- ATP + GTP => AMP + Guanosine 3-diphosphate 5-triphosphate + proton in the cytosol. GTP diphosphokinase (EC 2.7.6.5), encoded by Flavobacterium_cheniae_DSM_22462__.RAST.CDS.2047. MetaNetX MNXR69192.
- Water + NMN => hydrogenphosphate + N-Ribosylnicotinamide in the cytosol. 5-Nucleotidase (dTMP) (EC 3.1.3.35, 3.1.3.5, 3.1.3.89), encoded by Flavobacterium_cheniae_DSM_22462__.RAST.CDS.786 or Flavobacterium_cheniae_DSM_22462__.RAST.CDS.785. MetaNetX MNXR15016.